L-proline biosynthesis in Bartonella bovis 91-4

Class: Amino-acid biosynthesis. Proteins placed by automatic annotation (unreviewed entries).

Sub-pathway: L-glutamate 5-semialdehyde from L-glutamate
Step 1 of 2: glutamate 5-kinase (EC 2.7.2.11). Genes: proB (BBbe_02950, N6VDZ8)
  L-glutamate + ATP = L-glutamyl 5-phosphate + ADP [RHEA:14877]
Step 2 of 2: glutamate-5-semialdehyde dehydrogenase (EC 1.2.1.41). Genes: proA (BBbe_02960, N6VFH9)
  L-glutamate 5-semialdehyde + phosphate + NADP(+) = L-glutamyl 5-phosphate + NADPH + H(+) [RHEA:19541]
